# RNA biosynthesis > transcriptional regulation > AP2/ERF  transcription factor superfamily > transcription factor (AP2)

Organism: Brachypodium distachyon
Source: MapMan bin assignment (PLAZA 5.0)

Genes assigned to this bin (24):
Bradi5g14960 LOC100821738 LOC100821774 LOC100821780 LOC100825100 LOC100826056 LOC100828894 LOC100831490 LOC100832327 LOC100833066 LOC100833081 LOC100834763 LOC100837521 LOC100838963 LOC100839615 LOC100839861 LOC100840437 LOC100840768 LOC100841772 LOC100843041 LOC100845338 LOC100845569 LOC100845962 LOC100846864

Identifier: 15.5.7.3
Parent bin: RNA biosynthesis > transcriptional regulation > AP2/ERF  transcription factor superfamily
